Organism: Mycobacterium seoulense. Proteins placed by automatic annotation (unreviewed entries).

Sub-pathway: L-homocysteine from S-adenosyl-L-homocysteine
Step 1 of 1: adenosylhomocysteinase (EC 3.13.2.1). Genes: ahcY (MSEO_51270, A0A7I7P8S5)
  S-adenosyl-L-homocysteine + H2O = L-homocysteine + adenosine [RHEA:21708]

Pathway: L-homocysteine biosynthesis (amino-acid biosynthesis) in Mycobacterium seoulense.
